Thiamine diphosphate biosynthesis in Nocardia mangyaensis

Class: Cofactor biosynthesis. Proteins placed by automatic annotation (unreviewed entries).

Sub-pathway: 4-amino-2-methyl-5-diphosphomethylpyrimidine from 5-amino-1-(5-phospho-D-ribosyl)imidazole
Step 2 of 3: hydroxymethylpyrimidine kinase (EC 2.7.1.49); phosphooxymethylpyrimidine kinase (EC 2.7.4.7). Genes: BOX37_30470 (A0A1J0VZV6)
  4-amino-5-hydroxymethyl-2-methylpyrimidine + ATP = 4-amino-2-methyl-5-(phosphooxymethyl)pyrimidine + ADP + H(+) [RHEA:23096]
  4-amino-2-methyl-5-(phosphooxymethyl)pyrimidine + ATP = 4-amino-2-methyl-5-(diphosphooxymethyl)pyrimidine + ADP [RHEA:19893]

Sub-pathway: thiamine phosphate from 4-amino-2-methyl-5-diphosphomethylpyrimidine and 4-methyl-5-(2-phosphoethyl)-thiazole
Step 1 of 1: thiamine phosphate synthase (EC 2.5.1.3). Genes: thiE (BOX37_30555, A0A1J0VZR8)
  2-(2-carboxy-4-methylthiazol-5-yl)ethyl phosphate + 4-amino-2-methyl-5-(diphosphooxymethyl)pyrimidine + 2 H(+) = thiamine phosphate + CO2 + diphosphate [RHEA:47848]
  2-[(2R,5Z)-2-carboxy-4-methylthiazol-5(2H)-ylidene]ethyl phosphate + 4-amino-2-methyl-5-(diphosphooxymethyl)pyrimidine + 2 H(+) = thiamine phosphate + CO2 + diphosphate [RHEA:47844]
  4-methyl-5-(2-phosphooxyethyl)-thiazole + 4-amino-2-methyl-5-(diphosphooxymethyl)pyrimidine + H(+) = thiamine phosphate + diphosphate [RHEA:22328]

Sub-pathway: thiamine diphosphate from thiamine phosphate
Step 1 of 1: thiamine-phosphate kinase (EC 2.7.4.16). Genes: thiL (BOX37_21855, A0A1J0VVT1)
  thiamine phosphate + ATP = thiamine diphosphate + ADP [RHEA:15913]

Not placed at a step:
Member: glycine oxidase (EC 1.4.3.19). Genes: BOX37_30550 (A0A1J0VZV2)
  glycine + O2 + H2O = glyoxylate + H2O2 + NH4(+) [RHEA:11532]
Member: phosphomethylpyrimidine synthase (EC 4.1.99.17). Genes: thiC (BOX37_30405, A0A1J0VZY4)
  5-amino-1-(5-phospho-beta-D-ribosyl)imidazole + S-adenosyl-L-methionine = 4-amino-2-methyl-5-(phosphooxymethyl)pyrimidine + CO + 5'-deoxyadenosine + formate + L-methionine + 3 H(+) [RHEA:24840]
Member: thiazole synthase (EC 2.8.1.10). Genes: thiG (BOX37_30540, A0A1J0W3J7)
  [ThiS sulfur-carrier protein]-C-terminal-Gly-aminoethanethioate + 2-iminoacetate + 1-deoxy-D-xylulose 5-phosphate = [ThiS sulfur-carrier protein]-C-terminal Gly-Gly + 2-[(2R,5Z)-2-carboxy-4-methylthiazol-5(2H)-ylidene]ethyl phosphate + 2 H2O + H(+) [RHEA:26297]
